# Streptomycin biosynthesis - Defluviitoga tunisiensis
KEGG pathway dtn00521
Organism: Defluviitoga tunisiensis (Prokaryotes > Bacteria > Thermotogota > Defluviitoga)
Derived from the reference map by orthology, which does not show that the pathway is active here.
Class: Metabolism > Biosynthesis of other secondary metabolites

Streptomycin is an aminocyclitol-aminoglycoside antibiotic produced by Streptomyces griseus. Streptomycin consists of aminocyclitol (streptidine), 6-deoxyhexose (streptose), and N-methyl-L-glucosamine moieties, which are formed by independent biosynthetic pathways. All of the moieties are derived from D-glucose. The streptidine moiety is synthesized via myo-inositol, which is then oxidized at C-1 and transaminated to give scyllo-inosamine. After phosphorylation, the compound is transamidinated by arginine. The same procedure is repeated at the C-3 position. The streptose moiety is made from D-glucose via a dTDP-glucose pathway. The exact biosynthetic route for the N-methyl-L-glucosamine moiety is unknown, though the biosynthetic gene cluster have been proposed.

dTDP-L-Rha biosynthesis, Glc-1P => dTDP-L-Rha (module M00793, partly present):
(1) D-Glucose 1-phosphate => dTDP-glucose. dTTP + D-Glucose 1-phosphate <=> Diphosphate + dTDP-glucose (R02328, EC 2.7.7.24). Catalysed by glucose-1-phosphate thymidylyltransferase: strD (DTL3_0115), rmlA1 (DTL3_1011).
(2) dTDP-glucose => dTDP-4-oxo-6-deoxy-D-glucose. dTDP-glucose <=> dTDP-4-oxo-6-deoxy-D-glucose + H2O (R06513, EC 4.2.1.46). Catalysed by dTDP-glucose 4,6-dehydratase: rfbB (DTL3_1015).
(3) dTDP-4-oxo-6-deoxy-D-glucose => dTDP-4-dehydro-beta-L-rhamnose. Reaction R06514. No gene is listed for this step.
(4) dTDP-4-dehydro-beta-L-rhamnose => dTDP-L-rhamnose. Reaction R02777. No gene is listed for this step.

Further reactions:
* D-Glucose 1-phosphate <=> D-Glucose 6-phosphate (R08639, EC 5.4.2.2). Catalysed by phosphoglucomutase: DTL3_0887, pgcA (DTL3_1435).
* 1D-myo-Inositol 3-phosphate => myo-Inositol. 1D-myo-Inositol 3-phosphate + H2O <=> myo-Inositol + Orthophosphate (R01187, EC 3.1.3.25). Catalysed by myo-inositol-1(or 4)-monophosphatase: DTL3_0952.
* D-Glucose => D-Glucose 6-phosphate. ATP + D-Glucose <=> ADP + D-Glucose 6-phosphate (R00299, EC 2.7.1.2). Catalysed by glucokinase: DTL3_1850.
